L-proline degradation into L-glutamate in Debaryomyces hansenii CBS767

Class: Amino-acid degradation. Proteins placed by automatic annotation (unreviewed entries).

Sub-pathway: L-glutamate from L-proline
Step 2 of 2: L-glutamate gamma-semialdehyde dehydrogenase (EC 1.2.1.88). Genes: DEHA2G20482g (Q6BH88)
  L-glutamate 5-semialdehyde + NAD(+) + H2O = L-glutamate + NADH + 2 H(+) [RHEA:30235]
